Clusters of the STRING functional association network
Organism: Segatella copri DSM 18205
Each line gives the genes, then the name.

hup-3, EFB35800.1, EFB35801.1, EFB35802.1, hup-4, EFB34721.1, EFB34722.1, EFB34723.1, EFB34724.1, EFB33784.1, EFB33785.1, EFB33786.1, EFB33787.1, EFB33788.1, EFB33789.1, EFB33790.1, EFB33791.1, EFB33792.1, EFB33793.1, EFB33794.1, EFB33796.1, EFB33797.1 -> Mostly uncharacterized, incl. IQ motif, EF-hand binding site, and GYF domain 2
EFB33784.1, EFB33785.1, EFB33786.1, EFB33787.1, EFB33788.1, EFB33789.1, EFB33790.1, EFB33791.1, EFB33792.1, EFB33793.1, EFB33794.1 -> Mixed, incl. GYF domain 2, and TerB-like
EFB33787.1, EFB33788.1, EFB33789.1, EFB33790.1, EFB33791.1 -> GYF domain 2, and TerB-like
hup-3, EFB35800.1, EFB35801.1, EFB35802.1, hup-4 -> Bacterial (prokaryotic) histone like domain, and Protein repair
ribH, coaBC, EFB36481.1, panB, nadC, nadE, panD, panC, ribE, folP, EFB35455.1, folB, EFB35457.1, EFB35458.1, nadK, nadD, ribD, EFB35049.1, nadA, EFB34840.1, EFB34358.1, EFB34361.1, coaD, EFB34202.1, folE, folK, ribB, EFB33963.1, ribF, nadB -> Mixed, incl. Pyridine nucleotide metabolic process, and Cellular modified amino acid biosynthetic process
coaBC, EFB36481.1, panB, nadC, nadE, panD, panC, nadK, nadD, EFB35049.1, nadA, EFB34358.1, coaD, EFB34202.1, EFB33963.1, nadB -> Pyridine nucleotide metabolic process, and Pantothenate metabolic process
EFB35979.1, EFB35980.1, EFB35981.1, EFB35982.1, EFB35984.1, EFB35985.1, EFB35986.1, EFB35987.1, EFB35989.1, EFB35990.1, EFB35991.1, EFB35992.1, EFB35993.1, EFB35994.1, EFB35995.1, EFB35996.1, EFB35997.1, EFB34494.1, EFB34495.1, EFB34496.1, EFB34497.1, EFB34498.1, EFB34499.1, EFB34550.1, EFB34551.1, EFB34552.1, EFB34553.1, EFB34554.1, EFB34555.1, EFB33644.1, EFB33645.1 -> Mostly uncharacterized, incl. DNA duplex unwinding, and Glycosyl hydrolase-like 10
EFB35979.1, EFB35980.1, EFB35981.1, EFB35982.1, EFB35984.1, EFB35985.1, EFB35986.1, EFB35987.1, EFB35989.1, EFB35990.1, EFB35991.1, EFB35992.1, EFB35993.1, EFB35994.1, EFB35995.1, EFB35996.1, EFB35997.1 -> Mostly uncharacterized, incl. Helicase HerA, central domain, and Uracil DNA N-glycosylase activity
EFB35990.1, EFB35991.1, EFB35992.1, EFB35993.1, EFB35994.1, EFB35995.1, EFB35996.1, EFB35997.1 -> Mixed, incl. Uracil DNA N-glycosylase activity, and Leucine-rich repeat domain superfamily
EFB35979.1, EFB35980.1, EFB35981.1, EFB35982.1, EFB35984.1, EFB35985.1, EFB35986.1, EFB35987.1 -> Mixed, incl. Helicase HerA, central domain, and Protein alkylation
EFB36481.1, nadE, nadK, nadD, EFB35049.1, EFB34202.1 -> Pyridine nucleotide metabolic process
EFB34494.1, EFB34495.1, EFB34496.1, EFB34497.1, EFB34498.1, EFB34499.1, EFB34550.1, EFB34551.1, EFB34552.1, EFB34553.1, EFB34554.1, EFB34555.1, EFB33644.1, EFB33645.1 -> Mostly uncharacterized, incl. Glycosyl hydrolase-like 10, and DNA polymerase III, clamp loader complex, gamma/delta/delta subunit, C-terminal
EFB34550.1, EFB34551.1, EFB34552.1, EFB34553.1, EFB34554.1, EFB34555.1 -> Mixed, incl. Glycosyl hydrolase-like 10, and DNA polymerase III, clamp loader complex, gamma/delta/delta subunit, C-terminal
EFB34494.1, EFB34495.1, EFB34496.1, EFB34497.1, EFB34498.1, EFB34499.1 -> Mostly uncharacterized, incl. Proteolysis
EFB35955.1, EFB35956.1, EFB35957.1, EFB35958.1, EFB35959.1, EFB35960.1, EFB35331.1, EFB35332.1, EFB35333.1, EFB35334.1, EFB35335.1, EFB35336.1, EFB35337.1, agcS, EFB35053.1, EFB35054.1, agcS-2, EFB35056.1, EFB34891.1, EFB34894.1, EFB34896.1, EFB34897.1, EFB34898.1 -> Mixed, incl. Alanine transport, and Protein of unknown function DUF4230
EFB35955.1, EFB35956.1, EFB35957.1, EFB35958.1, EFB35959.1, EFB35960.1, EFB35053.1, EFB35054.1, agcS-2, EFB35056.1, EFB34891.1, EFB34894.1, EFB34896.1, EFB34897.1, EFB34898.1 -> Mixed, incl. Alanine transport, and SGNH hydrolase superfamily
EFB34891.1, EFB34894.1, EFB34896.1, EFB34897.1, EFB34898.1 -> Mixed, incl. Protein of unknown function DUF5053, and Ribosomal protein S1-like RNA-binding domain
EFB35955.1, EFB35956.1, EFB35957.1, EFB35958.1, EFB35959.1, EFB35960.1 -> Mixed, incl. Redoxin, and Alginate O-acetyltransferase AlgI
EFB35331.1, EFB35332.1, EFB35333.1, EFB35334.1, EFB35335.1, EFB35336.1, EFB35337.1, agcS -> Mixed, incl. Protein of unknown function DUF4230, and Protein of unknown function DUF4738
EFB35532.1, EFB35533.1, EFB35534.1, EFB34818.1, EFB34819.1 -> Mixed, incl. Negative regulation of cellular process
EFB36871.1, EFB36872.1, EFB36783.1, EFB36458.1, EFB36532.1, EFB36533.1, EFB36170.1, EFB36171.1, EFB35691.1, EFB35692.1, EFB35693.1, EFB35694.1, EFB34296.1, EFB34297.1, EFB34298.1, EFB34299.1, EFB34300.1, EFB34238.1, EFB34123.1, EFB34124.1, EFB34125.1, EFB34126.1, EFB34127.1, EFB33937.1, EFB33938.1 -> Mixed, incl. BRO N-terminal domain, and Domain of unknown function DUF5675
EFB36871.1, EFB36872.1, EFB34296.1, EFB34297.1, EFB34298.1, EFB34299.1, EFB34300.1, EFB34123.1, EFB34124.1, EFB34125.1, EFB34126.1, EFB34127.1, EFB33937.1, EFB33938.1 -> Mixed, incl. BRO family, N-terminal domain, and DNA replication initiation
EFB34296.1, EFB34297.1, EFB34298.1, EFB34299.1, EFB34300.1 -> Mixed, incl. BRO family, N-terminal domain, and Domain of unknown function DUF5675
EFB34123.1, EFB34124.1, EFB34125.1, EFB34126.1, EFB34127.1 -> Mixed, incl. BRO family, N-terminal domain, and Domain of unknown function DUF5675
EFB36171.1, EFB35691.1, EFB35692.1, EFB35693.1, EFB35694.1 -> Mixed, incl. BRO N-terminal domain, and Domain of unknown function DUF5675
EFB34346.1, EFB34347.1, EFB34348.1, EFB34349.1, EFB34350.1, EFB34351.1 -> Mixed, incl. CHC2 zinc finger, and Protein of unknown function (DUF3987)
EFB36121.1, EFB36122.1, EFB36123.1, EFB36124.1, EFB36126.1, EFB36127.1 -> Mixed, incl. Peroxidase activity, and Signal
EFB36904.1, EFB36906.1, EFB36751.1, EFB36752.1, EFB36753.1, EFB36754.1, EFB36755.1, EFB36042.1, EFB36043.1, EFB36044.1, EFB35557.1, EFB35558.1, EFB35684.1, EFB35685.1, EFB35119.1, EFB34653.1, EFB34283.1, EFB34284.1, EFB34285.1, EFB34286.1, EFB34219.1, EFB34220.1, EFB34221.1, EFB34247.1, EFB34218.1, EFB34012.1, EFB34013.1, EFB34014.1, EFB33925.1, EFB33858.1, EFB33810.1, EFB33811.1, EFB33812.1, EFB33813.1 -> Mixed, incl. Transposase DDE domain, and AAA domain
EFB36904.1, EFB36906.1, EFB36042.1, EFB36043.1, EFB36044.1, EFB35557.1, EFB35558.1, EFB35119.1, EFB34653.1, EFB34219.1, EFB34247.1, EFB34218.1, EFB33925.1, EFB33858.1, EFB33810.1, EFB33811.1, EFB33812.1, EFB33813.1 -> Transposase DDE domain, and Transposase activity
coaBC, panB, panD, panC, EFB34358.1, coaD -> Pantothenate metabolic process, and Coenzyme A metabolic process
EFB35558.1, EFB35119.1, EFB34653.1, EFB34219.1, EFB34247.1, EFB34218.1, EFB33925.1, EFB33858.1, EFB33810.1, EFB33811.1, EFB33812.1, EFB33813.1 -> Transposase DDE domain, and Transposase activity
EFB35558.1, EFB35119.1, EFB34653.1, EFB34219.1, EFB34247.1, EFB34218.1, EFB33925.1 -> Transposase DDE domain, and Transposase activity
EFB33858.1, EFB33810.1, EFB33811.1, EFB33812.1, EFB33813.1 -> Mixed, incl. DDE transposase sub-family, and Transposase, IS4-like
EFB36751.1, EFB36752.1, EFB36753.1, EFB36754.1, EFB36755.1, EFB35684.1, EFB35685.1, EFB34283.1, EFB34284.1, EFB34285.1, EFB34286.1, EFB34220.1, EFB34221.1 -> Mixed, incl. Transcription cis-regulatory region binding, and AAA domain
EFB34283.1, EFB34284.1, EFB34285.1, EFB34286.1, EFB34220.1, EFB34221.1 -> Mixed, incl. AAA domain
EFB36751.1, EFB36752.1, EFB36753.1, EFB36754.1, EFB36755.1 -> Mixed, incl. Transcription cis-regulatory region binding
ribH, ribE, folP, folB, EFB35458.1, ribD, EFB34840.1, EFB34361.1, folE, folK, ribB, ribF -> Riboflavin metabolic process, and Pteridine-containing compound biosynthetic process
EFB34537.1, EFB34538.1, EFB34539.1, EFB34540.1, EFB34541.1 -> Mixed, incl. Bacterial DNA-binding protein
ribH, ribE, ribD, EFB34840.1, ribB -> Riboflavin metabolic process
EFB34117.1, EFB34118.1, EFB34119.1, EFB34120.1, EFB34121.1, EFB34122.1 -> Mostly uncharacterized, incl. Light-harvesting complex
